# A6I5Q9
Organism: Rattus norvegicus (translated from human by orthology)
Evidence: text mining, prediction, high-throughput screens or automatic expansion of pathway diagrams; not curated as such by hand
Identifier: A6I5Q9

Text-mined or predicted regulation:
1. A6KC47 induces transcription of A6I5Q9 [GEREDB; PMID 19014932]
2. Klf5 induces transcription of A6I5Q9 [ExTRI; PMID 10417400]
3. Tp53 (Cellular tumor antigen p53) induces transcription of A6I5Q9 [ExTRI; PMID 9651310]
4. Transcription factors without a cited paper, each regulates transcription of A6I5Q9: Ets1, Fos, Spi1 [PAZAR, DoRothEA confidence D]